# Nucleotide excision repair - Mycobacterium avium 104
KEGG pathway mav03420
Organism: Mycobacterium avium 104 (Prokaryotes > Bacteria > Actinomycetota > Mycobacterium)
Genes are placed on KEGG's reference pathway by orthology. The organism may not use every step.
Class: Genetic Information Processing > Replication and repair

Genes
uvrA (MAV_3135): excinuclease ABC, A subunit [K03701]
uvrB (MAV_3141): excinuclease ABC, B subunit [K03702]
uvrC (MAV_3360): excinuclease ABC, C subunit [K03703]
pcrA (MAV_1071): ATP-dependent DNA helicase PcrA [K03657; EC 5.6.2.4]
MAV_4143: ATP-dependent DNA helicase [K03657; EC 5.6.2.4]
MAV_4147: superfamily protein I DNA and RNA helicases [K03657; EC 5.6.2.4]
MAV_3155: DNA polymerase I [K02335; EC 2.7.7.7]
ligA (MAV_3868): DNA ligase, NAD-dependent [K01972; EC 6.5.1.2]
MAV_0990: DNA or RNA helicase of superfamily protein II [K10843; EC 5.6.2.4]
